# Lipid metabolism > sphingolipid metabolism > sphingolipid transport > sphingosine transfer protein (ACD11)

Organism: Manihot esculenta
Source: MapMan bin assignment (MapMan store resource 540)

Genes assigned to this bin (3):
- LOC110599974 (ACD11 homolog protein)
- LOC110616937 (ACD11 homolog protein)
- LOC110630711 (accelerated cell death 11)

Identifier: 5.4.4.1
Parent bin: Lipid metabolism > sphingolipid metabolism > sphingolipid transport
